A KEGG organism pathway
Organism: Helobdella robusta (Eukaryotes > Animals > other Protostomes > Annelids)
Derived from the reference map by orthology, which does not show that the pathway is active here.

## Interactions and regulation (reference wiring, genes placed by orthology)
- HELRODRAFT_71353 [VAMP2]/HELRODRAFT_82261 [VAMP2] activates HELRODRAFT_173491 [STX1A] group (HELRODRAFT_173491 [STX1A], HELRODRAFT_78435 [STX1A], HELRODRAFT_80076 [STX1A], HELRODRAFT_82302 [STX1A]).
- HELRODRAFT_100017 [YKT6]/HELRODRAFT_185407 [YKT6] activates HELRODRAFT_76352 [VTI1].
- HELRODRAFT_159569 [BET1]/HELRODRAFT_65318 [BET1] activates the complex of HELRODRAFT_90867 [SEC22] + HELRODRAFT_76554 [GOSR2] + HELRODRAFT_185981 [STX5].
- HELRODRAFT_90867 [SEC22] activates the complex of HELRODRAFT_162197 [SEC20] + HELRODRAFT_185094 [USE1] + HELRODRAFT_111663 [STX18].

## Genes
- HELRODRAFT_173491: hypothetical protein [K04560]
- HELRODRAFT_78435: hypothetical protein [K04560]
- HELRODRAFT_80076: hypothetical protein [K04560]
- HELRODRAFT_82302: hypothetical protein [K04560]
- HELRODRAFT_185907: hypothetical protein [K08489]
- HELRODRAFT_185981: hypothetical protein [K08490]
- HELRODRAFT_111663: hypothetical protein [K08492]
- HELRODRAFT_76352: hypothetical protein [K08493]
- HELRODRAFT_63220: hypothetical protein [K08495]
- HELRODRAFT_76554: hypothetical protein [K08496]
- HELRODRAFT_162197: hypothetical protein [K08497]
- HELRODRAFT_159569: hypothetical protein [K08504]
- HELRODRAFT_65318: hypothetical protein [K08504]
- HELRODRAFT_185094: hypothetical protein [K08507]
- HELRODRAFT_184904: hypothetical protein [K08509]
- HELRODRAFT_71353: hypothetical protein [K13504]
- HELRODRAFT_82261: hypothetical protein [K13504]
- HELRODRAFT_185780: hypothetical protein [K08515]
- HELRODRAFT_193359: hypothetical protein [K08515]
- HELRODRAFT_80799: hypothetical protein [K08515]
- HELRODRAFT_100017: hypothetical protein [K08516]
- HELRODRAFT_185407: hypothetical protein [K08516]
- HELRODRAFT_90867: hypothetical protein [K08517]

Name of this pathway: SNARE interactions in vesicular transport - Helobdella robusta
KEGG pathway hro04130
Class: Genetic Information Processing > Folding, sorting and degradation
